Pathway: O-Antigen nucleotide sugar biosynthesis - Virgibacillus pantothenticus
KEGG pathway vpt00541
Organism: Virgibacillus pantothenticus (Prokaryotes > Bacteria > Bacilli > Virgibacillus)
Projected from a reference pathway through KEGG orthologs, so not all of it need apply to this organism.
Class: Metabolism > Glycan biosynthesis and metabolism

## dTDP-D-Fuc4NAc biosynthesis, Glc-1P => dTDP-D-Fuc4NAc (module M01025, partly present)
Step 1: D-Glucose 1-phosphate => dTDP-glucose. dTTP + D-Glucose 1-phosphate <=> Diphosphate + dTDP-glucose (R02328, EC 2.7.7.24). Catalysed by glucose-1-phosphate thymidylyltransferase: rfbA (KBP50_13115).
Step 2: dTDP-glucose => dTDP-4-oxo-6-deoxy-D-glucose. dTDP-glucose <=> dTDP-4-oxo-6-deoxy-D-glucose + H2O (R06513, EC 4.2.1.46). Catalysed by dTDP-glucose 4,6-dehydratase: rfbB (KBP50_13120).
Step 3: dTDP-4-oxo-6-deoxy-D-glucose => dTDP-4-amino-4,6-dideoxy-D-galactose. dTDP-4-amino-4,6-dideoxy-D-galactose + 2-Oxoglutarate <=> dTDP-4-oxo-6-deoxy-D-glucose + L-Glutamate (R04438, EC 2.6.1.59). Catalysed by dTDP-4-amino-4,6-dideoxygalactose transaminase: rffA (KBP50_13140).
Step 4: dTDP-4-amino-4,6-dideoxy-D-galactose => dTDP-4-acetamido-4,6-dideoxy-alpha-D-galactose. Reaction R10142. No gene is listed for this step.

## Further reactions
- UDP-N-acetyl-alpha-D-glucosamine => UDP-2-acetamido-4-dehydro-2,6-dideoxyglucose. UDP-N-acetyl-alpha-D-glucosamine <=> UDP-2-acetamido-4-dehydro-2,6-dideoxyglucose + H2O (R10266, EC 4.2.1.135). Catalysed by UDP-N-acetylglucosamine 4,6-dehydratase: KBP50_15105.
- UDP-glucose => UDP-glucuronate. UDP-glucose + H2O + 2 NAD+ <=> UDP-glucuronate + 2 NADH + 2 H+ (R00286, EC 1.1.1.22). Catalysed by UDPglucose 6-dehydrogenase: KBP50_15045.
- D-glycero-beta-D-manno-Heptose 1,7-bisphosphate => D-glycero-beta-D-manno-Heptose 1-phosphate. D-glycero-beta-D-manno-Heptose 1,7-bisphosphate + H2O <=> D-glycero-beta-D-manno-Heptose 1-phosphate + Orthophosphate (R05647, EC 3.1.3.82). Catalysed by D-glycero-D-manno-heptose 1,7-bisphosphate phosphatase: KBP50_20550.
- D-glycero-alpha-D-manno-Heptose 1,7-bisphosphate => D-glycero-alpha-D-manno-Heptose 1-phosphate. D-glycero-alpha-D-manno-Heptose 1,7-bisphosphate + H2O <=> D-glycero-alpha-D-manno-Heptose 1-phosphate + Orthophosphate (R09771, EC 3.1.3.83). Catalysed by D-glycero-D-manno-heptose 1,7-bisphosphate phosphatase: KBP50_20550.
- UDP-N-acetyl-alpha-D-glucosamine <=> UDP-N-acetyl-D-mannosamine (R00420, EC 5.1.3.14). Catalysed by UDP-N-acetylglucosamine 2-epimerase (non-hydrolysing): wecB (KBP50_19815).
- D-Glucose 1-phosphate <=> UDP-glucose. UTP + D-Glucose 1-phosphate <=> Diphosphate + UDP-glucose (R00289, EC 2.7.7.9). Catalysed by UTP--glucose-1-phosphate uridylyltransferase: galU (KBP50_15100), galU (KBP50_19465).
- N-Acetyl-alpha-D-glucosamine 1-phosphate => UDP-N-acetyl-alpha-D-glucosamine. UTP + N-Acetyl-alpha-D-glucosamine 1-phosphate <=> Diphosphate + UDP-N-acetyl-alpha-D-glucosamine (R00416, EC 2.7.7.23). Catalysed by bifunctional UDP-N-acetylglucosamine pyrophosphorylase / glucosamine-1-phosphate N-acetyltransferase: glmU (KBP50_00515).
